Propanoate degradation in Bifidobacterium pseudolongum PV8-2

Class: Organic acid metabolism. Proteins placed by automatic annotation (unreviewed entries).

Member: aconitate hydratase (EC 4.2.1.3); 2-methylisocitrate dehydratase (EC 4.2.1.99). Genes: acnA (AH67_06160, A0A0A7I8F6)
  citrate = D-threo-isocitrate [RHEA:10336]
  (2S,3R)-3-hydroxybutane-1,2,3-tricarboxylate = 2-methyl-cis-aconitate + H2O [RHEA:17941]
Member: 3-isopropylmalate dehydratase (EC 4.2.1.33). Genes: leuC (AH67_01235, A0A0A7IA83)
  (2R,3S)-3-isopropylmalate = (2S)-2-isopropylmalate [RHEA:32287]
